Selenocysteinyl-tRNA(Sec) biosynthesis in Fusarium oligoseptatum

Class: Aminoacyl-tRNA biosynthesis. Proteins placed by automatic annotation (unreviewed entries).

Other members. Genes: CEP52_017443 (A0A428RR32)
